One subsystem of EMBL GEMs Litorimicrobium taeanense DSM 22007, a genome-scale metabolic model of Litorimicrobium taeanense DSM 22007: 15 reactions and 10 genes.
The model file names no subsystems; reactions are grouped by the subsystem or pathway that their identifiers have in BiGG, VMH, KEGG or MetaCyc, so a group may be only a fragment of its pathway.

1. 3-deoxy -D-manno-octulosonic -acid 8-phosphate synthase, EC 2.5.1.55
   D-Arabinose 5-phosphate + H2O + Phosphoenolpyruvate => 3-Deoxy-D-manno-octulosonate 8-phosphate + Phosphate  (cytosol)
   Genes: WP_090271020.1 or WP_090271402.1

2. 3-deoxy-manno-octulosonate-8-phosphatase, EC 3.1.3.45
   H2O + 3-Deoxy-D-manno-octulosonate 8-phosphate => 3-Deoxy-D-manno-2-octulosonate + Phosphate  (cytosol)

3. 3-deoxy-manno-octulosonate cytidylyltransferase, EC 2.7.7.38
   CTP + 3-Deoxy-D-manno-2-octulosonate => CMP-3-deoxy-D-manno-octulosonate + Diphosphate  (cytosol)
   Genes: WP_090270942.1

4. 3-deoxy-D-manno-octulosonic acid transferase, EC 2.4.99.12
   CMP-3-deoxy-D-manno-octulosonate + 2,3,2'3'-Tetrakis(beta-hydroxymyristoyl)-D-glucosaminyl-1,6-beta-D-glucosamine 1,4'-bisphosphate => CMP + H+ + KDO-lipid IV(A)  (cytosol)
   Genes: WP_090269836.1

5. 3-deoxy-D-manno-octulosonic acid transferase, EC 2.4.99.13
   CMP-3-deoxy-D-manno-octulosonate + KDO-lipid IV(A) => CMP + H+ + KDO(2)-lipid IV(A)  (cytosol)
   Genes: WP_090269836.1

6. Galactosyltransferase LPS O antigen biosynthesis
   Undecaprenyl phosphate + UDPgalactose => UMP + Undecaprenyl-diphosphate-galactose  (cytosol)

7. Rhamnosyl transferase LPS O antigen biosynthesis
   DTDP-L-rhamnose + Undecaprenyl-diphosphate-galactose => DTDP + H+ + Undecaprenyl-diphosphate-galactose-rhamnose  (cytosol)

8. Mannosyl transferase LPS O antigen biosynthesis
   GDP-D-mannose + Undecaprenyl-diphosphate-galactose-rhamnose => GDP + H+ + Undecaprenyl-diphosphate-galactose-rhamnose-mannose  (cytosol)

9. Abequosyl transferase LPS O antigen biosynthesis
   Undecaprenyl-diphosphate-galactose-rhamnose-mannose + CDP-abequose => CDP + H+ + Undecaprenyl diphosphate galactose-rhamnose-mannose-abequose  (cytosol)

10. UDP-N-acetylglucosamine acyltransferase, EC 2.3.1.129
   (R)-3-Hydroxytetradecanoyl-[acyl-carrier protein] + UDP-N-acetyl-D-glucosamine <=> Acyl carrier protein + UDP-3-O-(3-hydroxytetradecanoyl)-N-acetylglucosamine  (cytosol)
   Genes: WP_090267718.1 or (WP_090267718.1 and WP_090270355.1)

11. UDP-3-O-acetylglucosamine deacetylase, EC 3.5.1.108
   H2O + UDP-3-O-(3-hydroxytetradecanoyl)-N-acetylglucosamine => Acetate + UDP-3-O-(3-hydroxytetradecanoyl)-D-glucosamine  (cytosol)
   Genes: WP_090269917.1

12. UDP-3-O-(3-hydroxymyristoyl)glucosamine acyltransferase, EC 2.3.1.191
   (R)-3-Hydroxytetradecanoyl-[acyl-carrier protein] + UDP-3-O-(3-hydroxytetradecanoyl)-D-glucosamine => Acyl carrier protein + H+ + UDP-2,3-bis(3-hydroxytetradecanoyl)glucosamine  (cytosol)
   Genes: WP_090267842.1

13. Lipid A disaccaride synthase, EC 2.4.1.182
   2,3-Bis(3-hydroxytetradecanoyl)-beta-D-glucosaminyl 1-phosphate + UDP-2,3-bis(3-hydroxytetradecanoyl)glucosamine => H+ + Lipid A Disaccharide + UDP  (cytosol)
   Genes: WP_090267714.1

14. Tetraacyldisaccharide 4'kinase, EC 2.7.1.130
   ATP + Lipid A Disaccharide => ADP + H+ + 2,3,2'3'-Tetrakis(beta-hydroxymyristoyl)-D-glucosaminyl-1,6-beta-D-glucosamine 1,4'-bisphosphate  (cytosol)
   Genes: WP_090268948.1

15. UDP-sugar hydrolase, EC 3.6.1.54
   H2O + UDP-2,3-bis(3-hydroxytetradecanoyl)glucosamine => 2 H+ + 2,3-Bis(3-hydroxytetradecanoyl)-beta-D-glucosaminyl 1-phosphate + UMP  (cytosol)

Subsystem: Lipopolysaccharide Biosynthesis / Recycling